Streptomycin biosynthesis - Sporosarcina pasteurii
KEGG pathway spae00521
Organism: Sporosarcina pasteurii (Prokaryotes > Bacteria > Bacilli > Sporosarcina)
Genes are placed on KEGG's reference pathway by orthology. The organism may not use every step.
Only part of this genome's gene assignments is listed here.
Class: Metabolism > Biosynthesis of other secondary metabolites

Streptomycin is an aminocyclitol-aminoglycoside antibiotic produced by Streptomyces griseus. Streptomycin consists of aminocyclitol (streptidine), 6-deoxyhexose (streptose), and N-methyl-L-glucosamine moieties, which are formed by independent biosynthetic pathways. All of the moieties are derived from D-glucose. The streptidine moiety is synthesized via myo-inositol, which is then oxidized at C-1 and transaminated to give scyllo-inosamine. After phosphorylation, the compound is transamidinated by arginine. The same procedure is repeated at the C-3 position. The streptose moiety is made from D-glucose via a dTDP-glucose pathway. The exact biosynthetic route for the N-methyl-L-glucosamine moiety is unknown, though the biosynthetic gene cluster have been proposed.

Reactions
  D-Glucose 1-phosphate <=> D-Glucose 6-phosphate (R08639, EC 5.4.2.2). Catalysed by phosphoglucomutase: E2C16_10855.
  1D-myo-Inositol 3-phosphate => myo-Inositol. 1D-myo-Inositol 3-phosphate + H2O <=> myo-Inositol + Orthophosphate (R01187, EC 3.1.3.25). Catalysed by myo-inositol-1(or 4)-monophosphatase: E2C16_09290.
